# Exopolysaccharide biosynthesis - Micromonospora sp. HM134
KEGG pathway mich00543
Organism: Micromonospora sp. HM134 (Prokaryotes > Bacteria > Actinomycetota > Micromonospora)
The steps and any description are KEGG's general ones. This genome's genes are matched to them by orthology.
Class: Metabolism > Glycan biosynthesis and metabolism

Extracellular polysaccharides or exopolysaccharides (EPS) are diverse macromolecules synthesized by microorganisms and secreted into the surrounding environment. Major parts of biofilms for bacterial communities are formed by exopolysaccharides, such as colonic acid, alginate, Psl polysaccharide, poly-N-acetyl-glucosamine and vibrio polysaccharide. Other examples of EPSs include amylovoran and stewartan in plant-pathogenic bacteria, as well as industrially used xanthan.

Genes
* FJK98_09990: glycosyltransferase family 4 protein [K03208]
* FJK98_16785: glycosyltransferase family 4 protein [K03208]
* FJK98_17095: glycosyltransferase [K11936; EC 2.4.1.-]
* FJK98_04655: serine acetyltransferase [K00640; EC 2.3.1.30]
